Urate degradation in Lachancea quebecensis

Class: Purine metabolism. Proteins placed by automatic annotation (unreviewed entries).

Sub-pathway: (S)-allantoin from urate
Step 1 of 3: factor independent urate hydroxylase (EC 1.7.3.3). Genes: LAQU0_S02e07228g (A0A0P1KNL4)
  urate + O2 + H2O = 5-hydroxyisourate + H2O2 [RHEA:21368]
